FAD biosynthesis in Rhodocyclus tenuis

Class: Cofactor biosynthesis. Proteins placed by automatic annotation (unreviewed entries).

Sub-pathway: FAD from FMN
Step 1 of 1: FAD synthase (EC 2.7.7.2); riboflavin kinase (EC 2.7.1.26). Genes: GGD90_001100 (A0A840FXB2)
  FMN + ATP + H(+) = FAD + diphosphate [RHEA:17237]
  riboflavin + ATP = FMN + ADP + H(+) [RHEA:14357]
